D-glycero-D-manno-heptose 7-phosphate biosynthesis in Ketogulonicigenium vulgare WSH-001

Class: Carbohydrate biosynthesis. Proteins placed by automatic annotation (unreviewed entries).

Sub-pathway: D-glycero-alpha-D-manno-heptose 7-phosphate and D-glycero-beta-D-manno-heptose 7-phosphate from sedoheptulose 7-phosphate
Step 1 of 1: D-sedoheptulose-7-phosphate isomerase (EC 5.3.1.28). Genes: gmhA (KVU_0339, F9Y9S6)
  2 D-sedoheptulose 7-phosphate = D-glycero-alpha-D-manno-heptose 7-phosphate + D-glycero-beta-D-manno-heptose 7-phosphate [RHEA:27489]
